Organism: Beta vulgaris
Source: MapMan bin assignment (PLAZA 5.0)

Sensing and signalling (5):
EL10Ac5g10773, EL10Ac5g12643, EL10Ac5g12878, EL10Ac9g21817, EL10As3g23291

MapMan bin: External stimuli response > carbon dioxide
Identifier: 26.2
Parent bin: External stimuli response
Child terms with annotated genes: External stimuli response > carbon dioxide > sensing and signalling (5)
